MapMan bin: Vesicle trafficking > endocytic trafficking > ESCRT-mediated sorting > ESCRT-III complex > component VPS32/SNF7
Species: Brassica napus
Database: MapMan bin assignment (PLAZA 5.0)
Identifier: 22.4.1.3.2
Parent bin: Vesicle trafficking > endocytic trafficking > ESCRT-mediated sorting > ESCRT-III complex

Genes assigned to this bin (13):
- C04p29200
- A01p08850
- C09p14960
- C07p01890
- C01p10370
- A07p00880
- C04p29210
- C04p29230
- C07p56700
- A09p12600
- A03p58750
- C07p24750
- C09p61920
